Other glycan degradation - Paenibacillus polymyxa CR1
KEGG pathway ppol00511
Organism: Paenibacillus polymyxa CR1 (Prokaryotes > Bacteria > Bacilli > Paenibacillus)
Derived from the reference map by orthology, which does not show that the pathway is active here.
Class: Metabolism > Glycan biosynthesis and metabolism

[Genes]
* X809_00900: beta-galactosidase [K01190; EC 3.2.1.23]
* X809_02845: glycoside hydrolase family 2 [K01190; EC 3.2.1.23]
* X809_28840: glycoside hydrolase [K01190; EC 3.2.1.23]
* X809_40820: beta-D-galactosidase [K01190; EC 3.2.1.23]
* X809_09615: beta-galactosidase [K01192; EC 3.2.1.25]
* X809_37555: alpha-amylase [K15923; EC 3.2.1.51]
* X809_03005: glycosyl hydrolase [K01201; EC 3.2.1.45]
* X809_04430: beta-1,6-glucanase [K01201; EC 3.2.1.45]
